Pantothenate biosynthesis III

Organism: Phaseolus vulgaris
Source: Plant Reactome R-PVU-1119568; GO: pantothenate biosynthetic process (GO:0015940)

Inferred computationally, by protein orthology, from the curated rice pathway; names of forms and residue numbers follow that pathway's proteins.

Parent pathway: Cofactor biosyntheses

Steps:

(1) pantoyl lactone+beta-alanine->pantothenate
Reaction: pantoyl lactone + b-Ala → PanK
Location: cytosol
Catalysed by: PANC, pantoate-beta-alanine ligase activity (EC 6.3.2.1)
Where:
  pantoyl lactone = (R)-pantolactone
  b-Ala = beta-alanine zwitterion
  PanK = (R)-pantothenate
Leads on, in another pathway, to: Pantothenate kinase (in Pantothenate and coenzyme A biosynthesis III)

Participating genes (1): PANC